L-isoleucine biosynthesis in Cryptococcus amylolentus CBS 6039

Class: Amino-acid biosynthesis. Proteins placed by automatic annotation (unreviewed entries).

Sub-pathway: 2-oxobutanoate from L-threonine
Step 1 of 1: threonine ammonia-lyase (EC 4.3.1.19). Genes: L202_05959 (A0A1E3HI25)
  L-threonine = 2-oxobutanoate + NH4(+) [RHEA:22108]

Sub-pathway: L-isoleucine from 2-oxobutanoate
Step 1 of 4: acetolactate synthase (EC 2.2.1.6). Genes: L202_02418 (A0A1E3I0I3)
  2 pyruvate + H(+) = (2S)-2-acetolactate + CO2 [RHEA:25249]
Step 2 of 4: ketol-acid reductoisomerase (NADP(+)) (EC 1.1.1.86); ketol-acid reductoisomerase [NAD(P)(+)] (EC 1.1.1.383). Genes: L202_06928 (A0A1E3HGM0)
  (2R)-2,3-dihydroxy-3-methylbutanoate + NADP(+) = (2S)-2-acetolactate + NADPH + H(+) [RHEA:22068]
  (2R,3R)-2,3-dihydroxy-3-methylpentanoate + NADP(+) = (S)-2-ethyl-2-hydroxy-3-oxobutanoate + NADPH + H(+) [RHEA:13493]
Step 3 of 4: dihydroxy-acid dehydratase (EC 4.2.1.9). Genes: L202_08281 (A0A1E3H924)
  (2R)-2,3-dihydroxy-3-methylbutanoate = 3-methyl-2-oxobutanoate + H2O [RHEA:24809]
  (2R,3R)-2,3-dihydroxy-3-methylpentanoate = (S)-3-methyl-2-oxopentanoate + H2O [RHEA:27694]

Not placed at a step:
Other members. Genes: L202_07463 (A0A1E3HCW8), L202_06928 (A0A1E3HDZ7)
